EMBL GEMs Streptomyces puniciscabiei TW1S1: Citric Acid Cycle
Organism: Streptomyces puniciscabiei TW1S1
12 reactions and 20 genes.
The model file names no subsystems; reactions are grouped by the subsystem or pathway that their identifiers have in BiGG, VMH, KEGG or MetaCyc, so a group may be only a fragment of its pathway.

reaction | equation | compartment | EC | gene rule | PMID
AKGDb: Oxoglutarate dehydrogenase (dihydrolipoamide S-succinyltransferase) | CoA + S Succinyldihydrolipoamide → Succinyl-CoA + Dihydrolipoamide | cytosol | 2.3.1.61 | WP_069781314.1 | -
SUCOAS: Succinyl-CoA synthetase (ADP-forming) | ATP + CoA + Succinate ⇌ ADP + Phosphate + Succinyl-CoA | cytosol | 6.2.1.5 | WP_069779140.1 and WP_069779141.1 | -
FRD2: Fumarate reductase | Fumarate + Menaquinol 8 → Menaquinone 8 + Succinate | cytosol | - | (WP_069778907.1 and WP_069779099.1 and WP_069779100.1 and WP_079161351.1) or (WP_069778908.1 and WP_069779099.1 and WP_069779100.1 and WP_079161351.1) or (WP_069779099.1 and WP_069779100.1 and WP_069779101.1 and WP_079161351.1) | -
FRD3: Fumarate reductase | 2-Demethylmenaquinol 8 + Fumarate → 2-Demethylmenaquinone 8 + Succinate | cytosol | 1.3.99.1 | (WP_069778907.1 and WP_069779099.1 and WP_069779100.1 and WP_079161351.1) or (WP_069778908.1 and WP_069779099.1 and WP_069779100.1 and WP_079161351.1) or (WP_069779099.1 and WP_069779100.1 and WP_069779101.1 and WP_079161351.1) | -
FUM: Fumarase | Fumarate + H2O ⇌ L-Malate | cytosol | 4.2.1.2 | WP_069777096.1 or WP_069778962.1 or WP_069778963.1 | -
MDH: Malate dehydrogenase | L-Malate + NAD+ ⇌ H+ + NADH + Oxaloacetate | cytosol | 1.1.1.37 | WP_069779124.1 | -
CS: Citrate synthase | Acetyl-CoA + H2O + Oxaloacetate → Citrate + CoA + H+ | cytosol | 2.3.3.3 | WP_069778316.1 or WP_069780735.1 or WP_069783762.1 or WP_079161272.1 | -
ACITL: ATP-Citrate lyase | ATP + Citrate + CoA → Acetyl-CoA + ADP + Oxaloacetate + Phosphate | cytosol | 4.1.3.6 | - | -
ACONT: Aconitase | Citrate ⇌ Isocitrate | cytosol | 4.2.1.3 | WP_069783521.1 | -
ICDHyr: Isocitrate dehydrogenase (NADP) | Isocitrate + NADP+ ⇌ 2-Oxoglutarate + CO2 + NADPH | cytosol | 1.1.1.42 | WP_069777283.1 | -
OXGDC: 2 oxoglutarate decarboxylase | 2-Oxoglutarate + H+ → CO2 + Succinic semialdehyde | cytosol | 4.1.1.71 | WP_069783567.1 | -
SUCD1: Succinate dehydrogenase | FADH2 + Fumarate → FAD + Succinate | cytosol | 1.3.5.1 | (WP_069778907.1 and WP_069779099.1 and WP_069779100.1 and WP_079161351.1) or (WP_069778908.1 and WP_069779099.1 and WP_069779100.1 and WP_079161351.1) or (WP_069779099.1 and WP_069779100.1 and WP_069779101.1 and WP_079161351.1) | -

Genes: WP_069783521.1, WP_069781314.1, WP_069778316.1, WP_069780735.1, WP_069783762.1, WP_079161272.1, WP_069778907.1, WP_069779099.1, WP_069779100.1, WP_079161351.1, WP_069778908.1, WP_069779101.1, WP_069777096.1, WP_069778962.1, WP_069778963.1, WP_069777283.1, WP_069779124.1, WP_069783567.1, WP_069779140.1, WP_069779141.1